MapMan bin: RNA processing > mRNA silencing > miRNA pathway > DCL1-HYL1 miRNA biogenesis complex > component HYL1
Species: Amborella trichopoda
Database: MapMan bin assignment (PLAZA 5.0)
Identifier: 16.9.2.1.2
Parent bin: RNA processing > mRNA silencing > miRNA pathway > DCL1-HYL1 miRNA biogenesis complex

Genes assigned to this bin (1):
- ATR0767G065
